Organism: Rheinheimera riviphila. Proteins placed by automatic annotation (unreviewed entries).

Sub-pathway: phosphatidylglycerol from CDP-diacylglycerol
Step 2 of 2: phosphatidylglycerophosphatase (EC 3.1.3.27). Genes: EOE67_11445 (A0A437QRR4)
  a 1,2-diacyl-sn-glycero-3-phospho-(1'-sn-glycero-3'-phosphate) + H2O = a 1,2-diacyl-sn-glycero-3-phospho-(1'-sn-glycerol) + phosphate [RHEA:33751]

Pathway: phosphatidylglycerol biosynthesis (phospholipid metabolism) in Rheinheimera riviphila.
